Protein glycosylation in Halopolyspora algeriensis

Class: Protein modification. Proteins placed by automatic annotation (unreviewed entries).

Other members. Genes: DFQ14_106194 (A0A368VQD3)
